# Mrfap1
Organism: Mus musculus (translated from human by orthology)
Evidence: text mining, prediction, high-throughput screens or automatic expansion of pathway diagrams; not curated as such by hand
Identifier: Q9CQL7
Protein name: MORF4 family-associated protein 1

Text-mined or predicted regulation:
- Transcription factors without a cited paper, each regulates transcription of Mrfap1: Cebpa, Ctcf, E2f4, Egr1, Esr1, Ets1, Fos, Foxa1, Foxp1, Gata3, Tfap2c, Znf263 [PAZAR, DoRothEA confidence D]